Glycerol degradation via glycerol kinase pathway in Apiotrichum porosum

Class: Polyol metabolism. Proteins placed by automatic annotation (unreviewed entries).

Other members. Genes: GUT1_2 (EHS24_004610, A0A427Y5K1), GUT1_1 (EHS24_000079, A0A427Y8X3)
